L-lysine degradation via saccharopine pathway in Denitrobaculum tricleocarpae

Class: Amino-acid degradation. Proteins placed by automatic annotation (unreviewed entries).

Sub-pathway: glutaryl-CoA from L-lysine
Step 6 of 6: dihydrolipoyllysine-residue succinyltransferase (EC 2.3.1.61). Genes: odhB (FKG95_12660, A0A545TQS1)
  N(6)-[(R)-dihydrolipoyl]-L-lysyl-[protein] + succinyl-CoA = N(6)-[(R)-S(8)-succinyldihydrolipoyl]-L-lysyl-[protein] + CoA [RHEA:15213]
